EMBL GEMs Caenispirillum salinarum AK4: Valine, leucine and isoleucine degradation
Organism: Caenispirillum salinarum AK4
4 reactions and 4 genes.
The model file names no subsystems; reactions are grouped by the subsystem or pathway that their identifiers have in BiGG, VMH, KEGG or MetaCyc, so a group may be only a fragment of its pathway.

1. 3-hydroxyacyl-CoA dehydratase (3-hydroxyisobutyryl-CoA) (mitochondria), EC 4.2.1.17
   H2O + 2-Methylprop-2-enoyl-CoA → (S)-3-Hydroxyisobutyryl-CoA  (cytosol)

2. 2 Methylprop 2 enoyl CoA  2 Methylbut 2 enoyl CoA, EC 4.2.1.17
   H2O + Trans-2-Methylbut-2-enoyl-CoA ⇌ (S)-3-Hydroxy-2-methylbutyryl-CoA  (cytosol)
   Genes: WP_052000205.1

3. 3 hydroxyacyl CoA dehydrogenase  2 Methylacetoacetyl CoA, EC 1.1.1.35
   Nicotinamide adenine dinucleotide + (S)-3-Hydroxy-2-methylbutyryl-CoA ⇌ H+ + Nicotinamide adenine dinucleotide - reduced + 2-Methyl-3-acetoacetyl-CoA  (cytosol)
   Genes: WP_043644457.1

4. 2-Methylacetyl-CoA thiolase, EC 2.3.1.9
   Coenzyme A + 2-Methyl-3-acetoacetyl-CoA → Acetyl-CoA + Propanoyl-CoA  (cytosol)
   Genes: WP_009539274.1 or WP_009540210.1